# Polyketide sugar unit biosynthesis - Marichromatium purpuratum
KEGG pathway mpur00523
Organism: Marichromatium purpuratum (Prokaryotes > Bacteria > other Gammaproteobacteria > Marichromatium)
Projected from a reference pathway through KEGG orthologs, so not all of it need apply to this organism.
Only part of this genome's gene assignments is listed here.
Class: Metabolism > Metabolism of terpenoids and polyketides

## dTDP-L-Rha biosynthesis, Glc-1P => dTDP-L-Rha (module M00793, complete in this genome)
1. D-Glucose 1-phosphate => dTDP-glucose. dTTP + D-Glucose 1-phosphate <=> Diphosphate + dTDP-glucose (R02328, EC 2.7.7.24). Catalysed by glucose-1-phosphate thymidylyltransferase: MARPU_12345.
2. dTDP-glucose => dTDP-4-oxo-6-deoxy-D-glucose. dTDP-glucose <=> dTDP-4-oxo-6-deoxy-D-glucose + H2O (R06513, EC 4.2.1.46). Catalysed by dTDP-glucose 4,6-dehydratase: MARPU_12350.
3. dTDP-4-oxo-6-deoxy-D-glucose <=> dTDP-4-dehydro-beta-L-rhamnose (R06514, EC 5.1.3.13). Catalysed by dTDP-4-dehydrorhamnose 3,5-epimerase: MARPU_09200, MARPU_12340.
4. dTDP-4-dehydro-beta-L-rhamnose => dTDP-L-rhamnose. dTDP-L-rhamnose + NADP+ <=> dTDP-4-dehydro-beta-L-rhamnose + NADPH + H+ (R02777, EC 1.1.1.133). Catalysed by dTDP-4-dehydrorhamnose reductase: MARPU_12335.

## Modules complete in this genome
  dTDP-L-Rha biosynthesis, Glc-1P => dTDP-L-Rha (M00793)
